A KEGG organism pathway
Organism: Lactobacillus mulieris (Prokaryotes > Bacteria > Bacilli > Lactobacillus)
Derived from the reference map by orthology, which does not show that the pathway is active here.
Only part of this genome's gene assignments is listed here.

Reactions
- D-Glucose 1-phosphate => UDP-glucose. UTP + D-Glucose 1-phosphate <=> Diphosphate + UDP-glucose (R00289, EC 2.7.7.9). Catalysed by UTP--glucose-1-phosphate uridylyltransferase: galU (PUW59_07000).
- D-Glucose 1-phosphate <=> D-Glucose 6-phosphate (R08639, EC 5.4.2.2). Catalysed by phosphoglucomutase: PUW59_06670.
- beta-D-Glucose 1-phosphate <=> D-Glucose 6-phosphate (R11310, EC 5.4.2.6). Catalysed by beta-phosphoglucomutase: pgmB (PUW59_08740).
- D-Glucose 6-phosphate <=> D-Fructose 6-phosphate (R00771, EC 5.3.1.9). Catalysed by glucose-6-phosphate isomerase: PUW59_02935.
- 6-Phospho-beta-D-glucosyl-(1,4)-D-glucose => D-Glucose 6-phosphate + D-Glucose. 6-Phospho-beta-D-glucosyl-(1,4)-D-glucose + H2O <=> D-Glucose + D-Glucose 6-phosphate (R00839, EC 3.2.1.86). Catalysed by 6-phospho-beta-glucosidase: PUW59_00765.
- Starch <=> Dextrin + Maltose (R02112, EC 3.2.1.133). Catalysed by cyclomaltodextrinase / maltogenic alpha-amylase / neopullulanase: PUW59_08750.
- Maltose => D-Glucose. Maltose + H2O <=> 2 D-Glucose (R00028, EC 3.2.1.20). Catalysed by alpha-glucosidase: PUW59_03795.
- Maltose => D-Glucose + beta-D-Glucose 1-phosphate. Maltose + Orthophosphate <=> D-Glucose + beta-D-Glucose 1-phosphate (R01555, EC 2.4.1.8). Catalysed by maltose phosphorylase: PUW59_08745.
- Maltose => Maltose 6'-phosphate. Protein N(pi)-phospho-L-histidine + Maltose <=> Protein histidine + Maltose 6'-phosphate (R04111, EC 2.7.1.208). Catalysed by alpha-glucoside PTS system EIICB component: PUW59_00805.
- Cyclomaltodextrin => Maltodextrin. Cyclomaltodextrin + H2O <=> Maltodextrin (R03122, EC 3.2.1.54). Catalysed by cyclomaltodextrinase / maltogenic alpha-amylase / neopullulanase: PUW59_08750.
- Maltodextrin => Maltose. Maltodextrin + H2O <=> Maltose (R11262, EC 3.2.1.133). Catalysed by cyclomaltodextrinase / maltogenic alpha-amylase / neopullulanase: PUW59_08750.
- Sucrose => D-Glucose + D-Fructose. Sucrose + H2O <=> D-Fructose + D-Glucose (R00801, EC 3.2.1.20, 3.2.1.26). Catalysed by alpha-glucosidase: PUW59_03795; beta-fructofuranosidase: PUW59_05705.
- D-Fructose => D-Fructose 6-phosphate. ATP + D-Fructose <=> ADP + D-Fructose 6-phosphate (R00760, EC 2.7.1.4). Catalysed by fructokinase: PUW59_00830.
- Sucrose <=> D-Fructose + D-Glucose 1-phosphate. Sucrose + Orthophosphate <=> D-Fructose + D-Glucose 1-phosphate (R00803, EC 2.4.1.7). Catalysed by sucrose phosphorylase: gtfA (PUW59_01875).
- Sucrose => Sucrose 6-phosphate. Sucrose + Protein N(pi)-phospho-L-histidine <=> Sucrose 6-phosphate + Protein histidine (R00811, EC 2.7.1.211). Catalysed by sucrose PTS system EIIBCA or EIIBC component: PUW59_03800, PUW59_05695.
- Sucrose 6-phosphate => D-Fructose + D-Glucose 6-phosphate. Sucrose 6-phosphate + H2O <=> D-Fructose + D-Glucose 6-phosphate (R03921, EC 3.2.1.26). Catalysed by beta-fructofuranosidase: PUW59_05705.
- Sucrose => (2,1-beta-D-Fructosyl)n + D-Glucose. Sucrose + (2,1-beta-D-Fructosyl)n <=> D-Glucose + (2,1-beta-D-Fructosyl)n (R04194, EC 2.4.1.9). Catalysed by inulosucrase: PUW59_08250.

This pathway is Starch and sucrose metabolism - Lactobacillus mulieris.
KEGG pathway lmul00500
Class: Metabolism > Carbohydrate metabolism
